MapMan bin: RNA biosynthesis > RNA polymerase I-dependent transcription > basal transcription factor (TFIa/RRN3)
Species: Aegilops tauschii
Database: MapMan bin assignment (PLAZA 5.0)
Identifier: 15.2.1
Parent bin: RNA biosynthesis > RNA polymerase I-dependent transcription

Genes assigned to this bin (2):
- AET7Gv21059900
- AET6Gv20434300
